RSPH6A: predicted functional interactions
Reactome functional interaction network. Organism: Homo sapiens.

RSPH6A has a predicted functional interaction (classifier score) with RSPH1 (0.89).